Cysteine biosynthesis in Caproicibacterium amylolyticum LBM18003

Genome GCF_014467055.1 (Clostridia); 2 of 8 orthologous groups present.

- CysE, Serine acetyltransferase (COG1045; EC 2.3.1.30): H6X83_RS12745 (WP_212506834.1, 227 aa)
  L-serine + acetyl-CoA = O-acetyl-L-serine + CoA
- CysK, Cysteine synthase (COG0031; EC 2.5.1.47): H6X83_RS09745 (WP_212506295.1, 310 aa), H6X83_RS09860 (WP_212506317.1, 328 aa)
  O-acetyl-L-serine + hydrogen sulfide = L-cysteine + acetate
Not found in this genome: CysN (COG2895), MET3 (COG2046), CysC (COG0529), CysH (COG0175), CysJ (COG0369), CysI (COG0155)
